Organism: Gallus gallus

Inferred computationally, by protein orthology, from the curated human pathway; names of forms and residue numbers follow that pathway's proteins.

Steps in order:

1. c-FOS activation by phospho ERK1/2
Inputs: FOS + 4 ATP
Outputs: phospho-FOS + 4 ADP
Location: nucleoplasm
Catalysed by: p-Y185,Y187 MAPK1 dimer, protein serine/threonine kinase activity (EC 2.7.11.-)
Where:
  phospho-FOS: with O-phospho-L-serine at 362, O-phospho-L-serine at 374, O-phospho-L-threonine at 325, O-phospho-L-threonine at 331
  p-Y185,Y187 MAPK1 dimer = complex of 2 phospho-MAPK3
  phospho-MAPK3: with O-phospho-L-threonine at 185, O4'-phospho-L-tyrosine at 187
Evidence (PubMed): 7588633, 12134156
Follows, from another pathway: Phosphorylated MAPKs translocate into the nucleus
Next: step 4

2. Phosphorylated MAPKs phosphorylate ATF-2
Inputs: 2 ATP + ATF2
Outputs: phospho-ATF2 + 2 ADP
Location: nucleoplasm
Catalysed by: Activated MAPK kinases ERK1/2, JNK, p38, protein serine/threonine kinase activity (EC 2.7.11.-)
Where:
  phospho-ATF2: with O-phospho-L-threonine at 71, O-phospho-L-threonine at 69
  Activated MAPK kinases ERK1/2, JNK, p38 = any of phospho-MAPK14, Phosphorylated JNKs: MAPK8, MAPK9, MAPK10, phospho-MAPK3
  phospho-MAPK14: with O-phospho-L-threonine at 180, O4'-phospho-L-tyrosine at 182
  Phosphorylated JNKs: MAPK8, MAPK9, MAPK10 = any of phospho-MAPK8, p-T183,Y185-MAPK9, phospho-MAPK10
  phospho-MAPK8: with O-phospho-L-threonine, O4'-phospho-L-tyrosine
  p-T183,Y185-MAPK9: with O-phospho-L-threonine at 183, O4'-phospho-L-tyrosine at 185
  phospho-MAPK10: with O-phospho-L-threonine at 221, O4'-phospho-L-tyrosine at 223
Evidence (PubMed): 10878576
Follows, from another pathway: Phosphorylated MAPKs translocate into the nucleus; Activated human JNKs migrate to nucleoplasm; Activated human MKK3/MKK6 phosphorylates p38 MAPK complexed with MAPKAPK2 or MAPKAPK3
Next: step 5

3. Activated JNKs phosphorylate c-JUN
Inputs: JUN + 2 ATP
Outputs: phospho-JUN + 2 ADP
Location: nucleoplasm
Catalysed by: Phosphorylated JNKs: MAPK8, MAPK9, MAPK10, JUN kinase activity (EC 2.7.11.24)
Where:
  phospho-JUN: with O-phospho-L-serine at 63, O-phospho-L-serine at 73
Evidence (PubMed): 10871633, 18793328, 9561845
Follows, from another pathway: Activated human JNKs migrate to nucleoplasm
Next: step 4, step 5

4. Formation of Activated Protein 1 (AP-1) complex. cFOS/c-JUN heterodimer.
Inputs: phospho-JUN + phospho-FOS
Outputs: p-2S-cJUN:p-2S,2T-cFOS
Location: nucleoplasm
Where:
  p-2S-cJUN:p-2S,2T-cFOS = complex of phospho-JUN, phospho-FOS
Evidence (PubMed): 9030721, 7816143

5. Formation of Activated Protein 1 (AP-1) complex. ATF2/c-JUN heterodimer.
Inputs: phospho-JUN + phospho-ATF2
Outputs: p-2S-cJUN:p-2T-ATF2
Location: nucleoplasm
Where:
  p-2S-cJUN:p-2T-ATF2 = complex of phospho-JUN, phospho-ATF2
Evidence (PubMed): 9030721

Participating genes (8): ATF2, FOS, JUN, MAPK10, MAPK14, MAPK3, MAPK8, MAPK9

Pathway: Activation of the AP-1 family of transcription factors
Reactome R-GGA-450341

Parent pathway: MAPK targets/ Nuclear events mediated by MAP kinases

Evidence (PubMed): 9069263, 7622446, 15564374, 19167516